One subsystem of EMBL GEMs Streptomyces purpureus KA281, a genome-scale metabolic model of Streptomyces purpureus KA281: 10 reactions and 16 genes.
The model file names no subsystems; reactions are grouped by the subsystem or pathway that their identifiers have in BiGG, VMH, KEGG or MetaCyc, so a group may be only a fragment of its pathway.

1. Alanyl aminopeptidase (cys-gly), EC 3.4.13.18
   Cys-Gly + H2O => L-Cysteine + Glycine  (cytosol)
   Genes: WP_019885674.1 or WP_019886324.1 or WP_019887089.1

2. Cysteine Desulfhydrase, EC 4.4.1.8
   L-Cysteine + H2O => Hydrogen sulfide + Ammonium + Pyruvate  (cytosol)
   Genes: WP_019887955.1

3. Cysteine synthase, EC 2.5.1.65
   O-Acetyl-L-serine + Hydrogen sulfide => Acetate + L-Cysteine + H+  (cytosol)
   Genes: WP_019884280.1 or WP_019886695.1 or WP_019887955.1 or WP_019891182.1 or WP_019891292.1

4. Sulfate adenyltransferase, EC 2.7.7.4
   ATP + GTP + H2O + Sulfate => Adenosine 5'-phosphosulfate + GDP + Phosphate + Diphosphate  (cytosol)
   Genes: WP_019888742.1 or (WP_019890247.1 and WP_019890248.1)

5. Adenylyl-sulfate kinase, EC 2.7.1.25
   Adenosine 5'-phosphosulfate + ATP => ADP + H+ + 3'-Phosphoadenylyl sulfate  (cytosol)
   Genes: WP_052185694.1 or (WP_019890247.1 and WP_019890248.1)

6. Phosphoadenylyl-sulfate reductase (thioredoxin), EC 1.8.4.8
   3'-Phosphoadenylyl sulfate + Reduced thioredoxin => 2 H+ + Adenosine 3',5'-bisphosphate + Sulfite + Oxidized thioredoxin  (cytosol)
   Genes: WP_019890251.1 or WP_019890896.1 or WP_078513413.1

7. 3',5'-bisphosphate nucleotidase, EC 3.1.3.7
   H2O + Adenosine 3',5'-bisphosphate => AMP + Phosphate  (cytosol)

8. Serine O-acetyltransferase, EC 2.3.1.30
   Acetyl-CoA + L-Serine <=> O-Acetyl-L-serine + CoA  (cytosol)
   Genes: WP_019885319.1

9. O-acetyl-L-serine sulfhydrylase, EC 2.5.1.47
   O-Acetyl-L-serine + Thiosulfate => Acetate + S-Sulfo-L-cysteine  (cytosol)
   Genes: WP_019891182.1

10. S-sulfo-L-cysteine sulfite lyase
   2 Reduced glutathione + S-Sulfo-L-cysteine => L-Cysteine + Oxidized glutathione + H+ + Sulfite  (cytosol)

Genes: WP_052185694.1, WP_019890247.1, WP_019890248.1, WP_019885674.1, WP_019886324.1, WP_019887089.1, WP_019887955.1, WP_019884280.1, WP_019886695.1, WP_019891182.1, WP_019891292.1, WP_019890251.1, WP_019890896.1, WP_078513413.1, WP_019888742.1, WP_019885319.1

Subsystem: Cysteine Metabolism